Organism: Enterococcus hermanniensis. Proteins placed by automatic annotation (unreviewed entries).

Member: tRNA-guanosine(34) preQ1 transglycosylase (EC 2.4.2.29). Genes: tgt (RV04_GL001941, A0A1L8TNE2)
  7-aminomethyl-7-carbaguanine + guanosine(34) in tRNA = 7-aminomethyl-7-carbaguanosine(34) in tRNA + guanine [RHEA:24104]
Member: S-adenosylmethionine:tRNA ribosyltransferase-isomerase (EC 2.4.99.17). Genes: queA (RV04_GL001951, A0A1L8TNF2)
  7-aminomethyl-7-carbaguanosine(34) in tRNA + S-adenosyl-L-methionine = epoxyqueuosine(34) in tRNA + adenine + L-methionine + 2 H(+) [RHEA:32155]
Member: epoxyqueuosine reductase (EC 1.17.99.6). Genes: queH (RV04_GL002298, A0A1L8TLU1)
  epoxyqueuosine(34) in tRNA + AH2 = queuosine(34) in tRNA + A + H2O [RHEA:32159]

Pathway: tRNA-queuosine biosynthesis (trna modification) in Enterococcus hermanniensis.
